Organism: Spirodela polyrhiza
Source: MapMan bin assignment (MapMan store resource 545)

Genes assigned to this bin (1):
- spipo9g0047800

MapMan bin: RNA processing > organelle machinery > RNA modification > C-to-U RNA editing > PPR-type RNA editing factor activities > RNA editing factor (OTP72)
Identifier: 16.6.2.2.4.26
Parent bin: RNA processing > organelle machinery > RNA modification > C-to-U RNA editing > PPR-type RNA editing factor activities
